Vesicle trafficking > endocytic trafficking > ESCRT-mediated sorting > ESCRT-I complex > component VPS37
Brassica napus, MapMan bin assignment (PLAZA 5.0)

Identifier: 22.4.1.1.3
Parent bin: Vesicle trafficking > endocytic trafficking > ESCRT-mediated sorting > ESCRT-I complex

Genes assigned to this bin (5):
- A04p06260
- A05p09200
- A07p21390
- C04p11370
- C04p39770
